Flavobacterium_frigidarium_A3_bc50_testmultiplegenomes (TheMEMOLab/SalmonMicrobialGenomeAtlas_SMGA): Fatty acid synthesis
Organism: Flavobacterium frigidarium
96 reactions and 17 genes.

reaction | equation | compartment | EC | gene rule | PMID
3HAD10M12: 10-methyl-3-hydroxy-dodecanoyl-ACP hydro-lyase | 10-methyl-3-hydroxy-dodecanoyl-ACP → 10-methyl-trans-dodec-2-enoyl-ACP + H2O | cytosol | - | Flavobacterium_frigidarium_A3_bc50__testmultiplegenomes.RAST.CDS.1933 or Flavobacterium_frigidarium_A3_bc50__testmultiplegenomes.RAST.CDS.1773 | -
EAR10M12x: 10-methyl-trans-dodec-2-enoyl-ACPNAD+ oxidoreductase (A-specific) | 10-methyl-trans-dodec-2-enoyl-ACP + H+ + NADH → 10-methyl-dodecanoyl-ACP + NAD+ | cytosol | - | Flavobacterium_frigidarium_A3_bc50__testmultiplegenomes.RAST.CDS.2311 | -
3HAD11M12: 11-methyl-3-hydroxy-dodecanoyl-ACP hydro-lyase | 11-methyl-3-hydroxy-dodecanoyl-ACP → 11-methyl-trans-dodec-2-enoyl-ACP + H2O | cytosol | - | Flavobacterium_frigidarium_A3_bc50__testmultiplegenomes.RAST.CDS.1933 or Flavobacterium_frigidarium_A3_bc50__testmultiplegenomes.RAST.CDS.1773 | -
EAR11M12x: 11-methyl-trans-dodec-2-enoyl-ACPNAD+ oxidoreductase (A-specific) | 11-methyl-trans-dodec-2-enoyl-ACP + H+ + NADH → 11-methyl-dodecanoyl-ACP + NAD+ | cytosol | - | Flavobacterium_frigidarium_A3_bc50__testmultiplegenomes.RAST.CDS.2311 | -
3HAD121: 3-hydroxyacyl-[acyl-carrier-protein] dehydratase (n-C12:1) | (R)-3-hydroxy-cis-dodec-5-enoyl-[acyl-carrier protein] → H2O + trans-3-cis-5-dodecenoyl-[acyl-carrier protein] | cytosol | 4.2.1.61 | Flavobacterium_frigidarium_A3_bc50__testmultiplegenomes.RAST.CDS.1773 or Flavobacterium_frigidarium_A3_bc50__testmultiplegenomes.RAST.CDS.1933 | -
3HAD141: 3-hydroxyacyl-[acyl-carrier-protein] dehydratase (n-C14:1) | (R)-3-hydroxy-cis-myristol-7-eoyl-[acyl-carrier protein] → H2O + trans-3-cis-7-myristoleoyl-[acyl-carrier protein] | cytosol | 4.2.1.61 | Flavobacterium_frigidarium_A3_bc50__testmultiplegenomes.RAST.CDS.1773 or Flavobacterium_frigidarium_A3_bc50__testmultiplegenomes.RAST.CDS.1933 | -
3HAD14M16: 14-methyl-3-hydroxy-hexa-decanoyl-ACP hydro-lyase | 14-methyl-3-hydroxy-hexa-decanoyl-ACP → 14-methyl-trans-hexa-dec-2-enoyl-ACP + H2O | cytosol | - | Flavobacterium_frigidarium_A3_bc50__testmultiplegenomes.RAST.CDS.1933 or Flavobacterium_frigidarium_A3_bc50__testmultiplegenomes.RAST.CDS.1773 | -
EAR14M16x: 14-methyl-trans-hexa-dec-2-enoyl-ACPNAD+ oxidoreductase (A-specific) | 14-methyl-trans-hexa-dec-2-enoyl-ACP + H+ + NADH → 14-methyl-hexa-decanoyl-ACP + NAD+ | cytosol | - | Flavobacterium_frigidarium_A3_bc50__testmultiplegenomes.RAST.CDS.2311 | -
3HAD15M16: 15-methyl-3-hydroxy-hexa-decanoyl-ACP hydro-lyase | 15-methyl-3-hydroxy-hexa-decanoyl-ACP → 15-methyl-trans-hexa-dec-2-enoyl-ACP + H2O | cytosol | - | Flavobacterium_frigidarium_A3_bc50__testmultiplegenomes.RAST.CDS.1773 or Flavobacterium_frigidarium_A3_bc50__testmultiplegenomes.RAST.CDS.1933 | -
EAR15M16x: 15-methyl-trans-hexa-dec-2-enoyl-ACPNAD+ oxidoreductase (A-specific) | 15-methyl-trans-hexa-dec-2-enoyl-ACP + H+ + NADH → 15-methyl-hexa-decanoyl-ACP + NAD+ | cytosol | - | Flavobacterium_frigidarium_A3_bc50__testmultiplegenomes.RAST.CDS.2311 | -
3HAD4M6: 4-methyl-3-hydroxy-hexanoyl-ACP hydro-lyase | 4-methyl-3-hydroxy-hexanoyl-ACP → 4-methyl-trans-hex-2-enoyl-ACP + H2O | cytosol | - | Flavobacterium_frigidarium_A3_bc50__testmultiplegenomes.RAST.CDS.1773 or Flavobacterium_frigidarium_A3_bc50__testmultiplegenomes.RAST.CDS.1933 | -
EAR4M6x: 4-methyl-trans-hex-2-enoyl-ACPNAD+ oxidoreductase (A-specific) | 4-methyl-trans-hex-2-enoyl-ACP + H+ + NADH → 4-methyl-hexanoyl-ACP + NAD+ | cytosol | - | Flavobacterium_frigidarium_A3_bc50__testmultiplegenomes.RAST.CDS.2311 | -
3HAD5M6: 5-methyl-3-hydroxy-hexanoyl-ACP hydro-lyase | 5-methyl-3-hydroxy-hexanoyl-ACP → 5-methyl-trans-hex-2-enoyl-ACP + H2O | cytosol | - | Flavobacterium_frigidarium_A3_bc50__testmultiplegenomes.RAST.CDS.1773 or Flavobacterium_frigidarium_A3_bc50__testmultiplegenomes.RAST.CDS.1933 | -
EAR5M6x: 5-methyl-trans-hex-2-enoyl-ACPNAD+ oxidoreductase (A-specific) | 5-methyl-trans-hex-2-enoyl-ACP + H+ + NADH → 5-methyl-hexanoyl-ACP + NAD+ | cytosol | - | Flavobacterium_frigidarium_A3_bc50__testmultiplegenomes.RAST.CDS.2311 | -
3HAD7M8: 7-methyl-3-hydroxy-octanoyl-ACP hydro-lyase | 7-methyl-3-hydroxy-octanoyl-ACP → 7-methyl-trans-oct-2-enoyl-ACP + H2O | cytosol | - | Flavobacterium_frigidarium_A3_bc50__testmultiplegenomes.RAST.CDS.1933 or Flavobacterium_frigidarium_A3_bc50__testmultiplegenomes.RAST.CDS.1773 | -
EAR7M8x: 7-methyl-trans-oct-2-enoyl-ACPNAD+ oxidoreductase (A-specific) | 7-methyl-trans-oct-2-enoyl-ACP + H+ + NADH → 7-methyl-octanoyl-ACP + NAD+ | cytosol | - | Flavobacterium_frigidarium_A3_bc50__testmultiplegenomes.RAST.CDS.2311 | -
ACOAD2f: acyl-CoA dehydrogenase (hexanoyl-CoA) | FAD + Hexanoyl-CoA (n-C6:0CoA) ⇌ FADH2 + trans-Hex-2-enoyl-CoA | cytosol | 1.3.99.3 | Flavobacterium_frigidarium_A3_bc50__testmultiplegenomes.RAST.CDS.679 or (Flavobacterium_frigidarium_A3_bc50__testmultiplegenomes.RAST.CDS.2796 or Flavobacterium_frigidarium_A3_bc50__testmultiplegenomes.RAST.CDS.1495) | -
ECOAH2: 3-hydroxyacyl-CoA dehydratase (3-hydroxyhexanoyl-CoA) | (S)-3-Hydroxyhexanoyl-CoA ⇌ H2O + trans-Hex-2-enoyl-CoA | cytosol | 4.2.1.17, 4.2.1.74 | Flavobacterium_frigidarium_A3_bc50__testmultiplegenomes.RAST.CDS.223 | -
ACOAD3f: acyl-CoA dehydrogenase (octanoyl-CoA) | FAD + Octanoyl-CoA (n-C8:0CoA) ⇌ FADH2 + trans-Oct-2-enoyl-CoA | cytosol | 1.3.3.6, 1.3.8.7, 1.3.8.8 | Flavobacterium_frigidarium_A3_bc50__testmultiplegenomes.RAST.CDS.679 or (Flavobacterium_frigidarium_A3_bc50__testmultiplegenomes.RAST.CDS.1495 or Flavobacterium_frigidarium_A3_bc50__testmultiplegenomes.RAST.CDS.2796) | -
ECOAH3: 3-hydroxyacyl-CoA dehydratase (3-hydroxyoctanoyl-CoA) | (S)-3-Hydroxyoctanoyl-CoA ⇌ H2O + trans-Oct-2-enoyl-CoA | cytosol | 4.2.1.17, 4.2.1.74 | Flavobacterium_frigidarium_A3_bc50__testmultiplegenomes.RAST.CDS.223 | -
ACOAD4f: acyl-CoA dehydrogenase (decanoyl-CoA) | Decanoyl-CoA (n-C10:0CoA) + FAD ⇌ trans-Dec-2-enoyl-CoA + FADH2 | cytosol | 1.3.99.3 | Flavobacterium_frigidarium_A3_bc50__testmultiplegenomes.RAST.CDS.679 or (Flavobacterium_frigidarium_A3_bc50__testmultiplegenomes.RAST.CDS.1495 or Flavobacterium_frigidarium_A3_bc50__testmultiplegenomes.RAST.CDS.2796) | -
ECOAH4: 3-hydroxyacyl-CoA dehydratase (3-hydroxydecanoyl-CoA) | (S)-3-Hydroxydecanoyl-CoA ⇌ trans-Dec-2-enoyl-CoA + H2O | cytosol | 4.2.1.17, 4.2.1.74 | Flavobacterium_frigidarium_A3_bc50__testmultiplegenomes.RAST.CDS.223 | -
ACOAD5f: acyl-CoA dehydrogenase (dodecanoyl-CoA) | Dodecanoyl-CoA (n-C12:0CoA) + FAD ⇌ trans-Dodec-2-enoyl-CoA + FADH2 | cytosol | 1.3.3.6, 1.3.8.7, 1.3.8.8 | Flavobacterium_frigidarium_A3_bc50__testmultiplegenomes.RAST.CDS.679 or (Flavobacterium_frigidarium_A3_bc50__testmultiplegenomes.RAST.CDS.2796 or Flavobacterium_frigidarium_A3_bc50__testmultiplegenomes.RAST.CDS.1495) | -
ECOAH5: 3-hydroxyacyl-CoA dehydratase (3-hydroxydodecanoyl-CoA) | (S)-3-Hydroxydodecanoyl-CoA ⇌ trans-Dodec-2-enoyl-CoA + H2O | cytosol | 4.2.1.17, 4.2.1.74 | Flavobacterium_frigidarium_A3_bc50__testmultiplegenomes.RAST.CDS.223 | -
EAR100x: enoyl-[acyl-carrier-protein] reductase (NADH) (n-C10:0) | H+ + NADH + trans-Dec-2-enoyl-[acyl-carrier protein] → Decanoyl-ACP (n-C10:0ACP) + NAD+ | cytosol | 2.3.1.- | Flavobacterium_frigidarium_A3_bc50__testmultiplegenomes.RAST.CDS.2315 or Flavobacterium_frigidarium_A3_bc50__testmultiplegenomes.RAST.CDS.2311 | -
3OAS120: 3-oxoacyl-[acyl-carrier-protein] synthase (n-C12:0) | Decanoyl-ACP (n-C10:0ACP) + H+ + Malonyl-[acyl-carrier protein] → 3-Oxododecanoyl-[acyl-carrier protein] + acyl carrier protein + CO2 | cytosol | 2.3.1.86 | Flavobacterium_frigidarium_A3_bc50__testmultiplegenomes.RAST.CDS.1932 or (Flavobacterium_frigidarium_A3_bc50__testmultiplegenomes.RAST.CDS.3321 or Flavobacterium_frigidarium_A3_bc50__testmultiplegenomes.RAST.CDS.317) | -
3OAR120: 3-oxoacyl-[acyl-carrier-protein] reductase (n-C12:0) | 3-Oxododecanoyl-[acyl-carrier protein] + H+ + NADPH ⇌ (R)-3-Hydroxydodecanoyl-[acyl-carrier protein] + NADP+ | cytosol | 1.1.1.100, 2.3.1.-, 2.3.1.85 | Flavobacterium_frigidarium_A3_bc50__testmultiplegenomes.RAST.CDS.1781 | -
3HAD120: 3-hydroxyacyl-[acyl-carrier-protein] dehydratase (n-C12:0) | (R)-3-Hydroxydodecanoyl-[acyl-carrier protein] → H2O + trans-Dodec-2-enoyl-[acyl-carrier protein] | cytosol | 2.3.1.-, 2.3.1.85, 2.3.1.86 | Flavobacterium_frigidarium_A3_bc50__testmultiplegenomes.RAST.CDS.1933 or Flavobacterium_frigidarium_A3_bc50__testmultiplegenomes.RAST.CDS.1773 | -
EAR120x: enoyl-[acyl-carrier-protein] reductase (NADH) (n-C12:0) | H+ + NADH + trans-Dodec-2-enoyl-[acyl-carrier protein] → Dodecanoyl-ACP (n-C12:0ACP) + NAD+ | cytosol | 2.3.1.- | Flavobacterium_frigidarium_A3_bc50__testmultiplegenomes.RAST.CDS.2315 or Flavobacterium_frigidarium_A3_bc50__testmultiplegenomes.RAST.CDS.2311 | -
3OAS140: 3-oxoacyl-[acyl-carrier-protein] synthase (n-C14:0) | Dodecanoyl-ACP (n-C12:0ACP) + H+ + Malonyl-[acyl-carrier protein] → 3-Oxotetradecanoyl-[acyl-carrier protein] + acyl carrier protein + CO2 | cytosol | 2.3.1.86 | Flavobacterium_frigidarium_A3_bc50__testmultiplegenomes.RAST.CDS.1932 or (Flavobacterium_frigidarium_A3_bc50__testmultiplegenomes.RAST.CDS.3321 or Flavobacterium_frigidarium_A3_bc50__testmultiplegenomes.RAST.CDS.317) | -
3OAR140: 3-oxoacyl-[acyl-carrier-protein] reductase (n-C14:0) | 3-Oxotetradecanoyl-[acyl-carrier protein] + H+ + NADPH ⇌ (R)-3-Hydroxytetradecanoyl-[acyl-carrier protein] + NADP+ | cytosol | 1.1.1.100, 2.3.1.-, 2.3.1.85 | Flavobacterium_frigidarium_A3_bc50__testmultiplegenomes.RAST.CDS.1781 | -
AACPS2: acyl-[acyl-carrier-protein] synthetase  (n-C14:1) | acyl carrier protein + ATP + tetradecenoate (n-C14:1) → AMP + Diphosphate + cis-tetradec-7-enoyl-[acyl-carrier protein] (n-C14:1) | cytosol | 6.2.1.20 | Flavobacterium_frigidarium_A3_bc50__testmultiplegenomes.RAST.CDS.1931 or Flavobacterium_frigidarium_A3_bc50__testmultiplegenomes.RAST.CDS.3320 | -
AACPS4: acyl-[acyl-carrier-protein] synthetase  (n-C16:1) | acyl carrier protein + ATP + Hexadecenoate (n-C16:1) → AMP + cis-hexadec-9-enoyl-[acyl-carrier protein] (n-C16:1) + Diphosphate | cytosol | - | Flavobacterium_frigidarium_A3_bc50__testmultiplegenomes.RAST.CDS.3320 or Flavobacterium_frigidarium_A3_bc50__testmultiplegenomes.RAST.CDS.1931 | -
AACPS7: acyl-[acyl-carrier-protein] synthetase  (n-C12:0) | acyl carrier protein + ATP + laurate → AMP + Dodecanoyl-ACP (n-C12:0ACP) + Diphosphate | cytosol | 6.2.1. | Flavobacterium_frigidarium_A3_bc50__testmultiplegenomes.RAST.CDS.3320 or Flavobacterium_frigidarium_A3_bc50__testmultiplegenomes.RAST.CDS.1931 | -
AACPS8: acyl-[acyl-carrier-protein] synthetase  (n-C10:0) | acyl carrier protein + ATP + Decanoate (n-C10:0) → AMP + Decanoyl-ACP (n-C10:0ACP) + Diphosphate | cytosol | 6.2.1.20 | Flavobacterium_frigidarium_A3_bc50__testmultiplegenomes.RAST.CDS.1931 or Flavobacterium_frigidarium_A3_bc50__testmultiplegenomes.RAST.CDS.3320 | -
EAR10M11x: 10-methyl-trans-undec-2-enoyl-ACPNAD+ oxidoreductase (A-specific) | 10-methyl-trans-undec-2-enoyl-ACP + H+ + NADH → 10-methyl-undecanoyl-ACP + NAD+ | cytosol | - | Flavobacterium_frigidarium_A3_bc50__testmultiplegenomes.RAST.CDS.2311 | -
EAR12M13x: 12-methyl-trans-tridec-2-enoyl-ACPNAD+ oxidoreductase (A-specific) | 12-methyl-trans-tridec-2-enoyl-ACP + H+ + NADH → 12-methyl-tridecanoyl-ACP + NAD+ | cytosol | - | Flavobacterium_frigidarium_A3_bc50__testmultiplegenomes.RAST.CDS.2311 | -
EAR12M14x: 12-methyl-trans-tetra-dec-2-enoyl-ACPNAD+ oxidoreductase (A-specific) | 12-methyl-trans-tetra-dec-2-enoyl-ACP + H+ + NADH → 12-methyl-tetra-decanoyl-ACP + NAD+ | cytosol | - | Flavobacterium_frigidarium_A3_bc50__testmultiplegenomes.RAST.CDS.2311 | -
EAR13M14x: 13-methyl-trans-tetra-dec-2-enoyl-ACPNAD+ oxidoreductase (A-specific) | 13-methyl-trans-tetra-dec-2-enoyl-ACP + H+ + NADH → 13-methyl-tetra-decanoyl-ACP + NAD+ | cytosol | - | Flavobacterium_frigidarium_A3_bc50__testmultiplegenomes.RAST.CDS.2311 | -
EAR140x: enoyl-[acyl-carrier-protein] reductase (NADH) (n-C14:0) | H+ + NADH + trans-Tetradec-2-enoyl-[acyl-carrier protein] → Myristoyl-ACP (n-C14:0ACP) + NAD+ | cytosol | 2.3.1.- | Flavobacterium_frigidarium_A3_bc50__testmultiplegenomes.RAST.CDS.2315 or Flavobacterium_frigidarium_A3_bc50__testmultiplegenomes.RAST.CDS.2311 | -
3OAS160: 3-oxoacyl-[acyl-carrier-protein] synthase (n-C16:0) | H+ + Malonyl-[acyl-carrier protein] + Myristoyl-ACP (n-C14:0ACP) → 3-Oxohexadecanoyl-[acyl-carrier protein] + acyl carrier protein + CO2 | cytosol | 2.3.1.86 | Flavobacterium_frigidarium_A3_bc50__testmultiplegenomes.RAST.CDS.1932 or (Flavobacterium_frigidarium_A3_bc50__testmultiplegenomes.RAST.CDS.3321 or Flavobacterium_frigidarium_A3_bc50__testmultiplegenomes.RAST.CDS.317) | -
3OAR160: 3-oxoacyl-[acyl-carrier-protein] reductase (n-C16:0) | 3-Oxohexadecanoyl-[acyl-carrier protein] + H+ + NADPH ⇌ R-3-hydroxypalmitoyl-[acyl-carrier protein] + NADP+ | cytosol | 1.1.1.100, 2.3.1.-, 2.3.1.85 | Flavobacterium_frigidarium_A3_bc50__testmultiplegenomes.RAST.CDS.1781 | -
3HAD160: 3-hydroxyacyl-[acyl-carrier-protein] dehydratase (n-C16:0) | R-3-hydroxypalmitoyl-[acyl-carrier protein] → H2O + trans-Hexadec-2-enoyl-[acyl-carrier protein] | cytosol | 2.3.1.-, 2.3.1.85, 2.3.1.86 | Flavobacterium_frigidarium_A3_bc50__testmultiplegenomes.RAST.CDS.1773 or Flavobacterium_frigidarium_A3_bc50__testmultiplegenomes.RAST.CDS.1933 | -
EAR160x: enoyl-[acyl-carrier-protein] reductase (NADH) (n-C16:0) | H+ + NADH + trans-Hexadec-2-enoyl-[acyl-carrier protein] → NAD+ + Palmitoyl-ACP (n-C16:0ACP) | cytosol | 1.3.1.9 | Flavobacterium_frigidarium_A3_bc50__testmultiplegenomes.RAST.CDS.2315 or Flavobacterium_frigidarium_A3_bc50__testmultiplegenomes.RAST.CDS.2311 | -
3OAS180: 3-oxoacyl-[acyl-carrier-protein] synthase (n-C18:0) | H+ + Malonyl-[acyl-carrier protein] + Palmitoyl-ACP (n-C16:0ACP) → 3-Oxooctadecanoyl-[acyl-carrier protein] + acyl carrier protein + CO2 | cytosol | 2.3.1.41 | Flavobacterium_frigidarium_A3_bc50__testmultiplegenomes.RAST.CDS.1932 or (Flavobacterium_frigidarium_A3_bc50__testmultiplegenomes.RAST.CDS.3321 or Flavobacterium_frigidarium_A3_bc50__testmultiplegenomes.RAST.CDS.317) | -
3OAR180: 3-oxoacyl-[acyl-carrier-protein] reductase (n-C18:0) | 3-Oxooctadecanoyl-[acyl-carrier protein] + H+ + NADPH ⇌ (R)-3-Hydroxyoctadecanoyl-[acyl-carrier protein] + NADP+ | cytosol | 1.1.1.100 | Flavobacterium_frigidarium_A3_bc50__testmultiplegenomes.RAST.CDS.1781 | -
3HAD180: 3-hydroxyacyl-[acyl-carrier-protein] dehydratase (n-C18:0) | (R)-3-Hydroxyoctadecanoyl-[acyl-carrier protein] → H2O + trans-octadec-2-enoyl-[acyl-carrier protein] | cytosol | 2.3.1.-, 4.2.1.-, 4.2.1.61 | Flavobacterium_frigidarium_A3_bc50__testmultiplegenomes.RAST.CDS.1773 or Flavobacterium_frigidarium_A3_bc50__testmultiplegenomes.RAST.CDS.1933 | -
EAR180x: enoyl-[acyl-carrier-protein] reductase (NADH) (n-C18:0) | H+ + NADH + trans-octadec-2-enoyl-[acyl-carrier protein] → NAD+ + Octadecanoyl-ACP (n-C18:0ACP) | cytosol | 1.3.1.9 | Flavobacterium_frigidarium_A3_bc50__testmultiplegenomes.RAST.CDS.2311 | -
EAR14M15x: 14-methyl-trans-pentadec-2-enoyl-ACPNAD+ oxidoreductase (A-specific) | 14-methyl-trans-pentadec-2-enoyl-ACP + H+ + NADH → 14-methyl-pentadecanoyl-ACP + NAD+ | cytosol | - | Flavobacterium_frigidarium_A3_bc50__testmultiplegenomes.RAST.CDS.2311 | -
EAR4M5x: 4-methyl-trans-pent-2-enoyl-ACPNAD+ oxidoreductase (A-specific) | 4-methyl-trans-pent-2-enoyl-ACP + H+ + NADH → 4-methyl-pentanoyl-ACP + NAD+ | cytosol | - | Flavobacterium_frigidarium_A3_bc50__testmultiplegenomes.RAST.CDS.2311 | -
EAR6M7x: 6-methyl-trans-hept-2-enoyl-ACPNAD+ oxidoreductase (A-specific) | 6-methyl-trans-hept-2-enoyl-ACP + H+ + NADH → 6-methyl-heptanoyl-ACP + NAD+ | cytosol | - | Flavobacterium_frigidarium_A3_bc50__testmultiplegenomes.RAST.CDS.2311 | -
EAR6M8x: 6-methyl-trans-oct-2-enoyl-ACPNAD+ oxidoreductase (A-specific) | 6-methyl-trans-oct-2-enoyl-ACP + H+ + NADH → 6-methyl-octanoyl-ACP + NAD+ | cytosol | - | Flavobacterium_frigidarium_A3_bc50__testmultiplegenomes.RAST.CDS.2311 | -
EAR8M10x: 8-methyl-trans-dec-2-enoyl-ACPNAD+ oxidoreductase (A-specific) | 8-methyl-trans-dec-2-enoyl-ACP + H+ + NADH → 8-methyl-decanoyl-ACP + NAD+ | cytosol | - | Flavobacterium_frigidarium_A3_bc50__testmultiplegenomes.RAST.CDS.2311 | -
EAR8M9x: 8-methyl-trans-non-2-enoyl-ACPNAD+ oxidoreductase (A-specific) | 8-methyl-trans-non-2-enoyl-ACP + H+ + NADH → 8-methyl-nonanoyl-ACP + NAD+ | cytosol | - | Flavobacterium_frigidarium_A3_bc50__testmultiplegenomes.RAST.CDS.2311 | -
EAR9M10x: 9-methyl-trans-dec-2-enoyl-ACPNAD+ oxidoreductase (A-specific) | 9-methyl-trans-dec-2-enoyl-ACP + H+ + NADH → 9-methyl-decanoyl-ACP + NAD+ | cytosol | - | Flavobacterium_frigidarium_A3_bc50__testmultiplegenomes.RAST.CDS.2311 | -
ECOAH12: 3-hydroxyacyl-CoA dehydratase (3-hydroxyisobutyryl-CoA) | 2-Methylprop-2-enoyl-CoA + H2O → (S)-3-Hydroxyisobutyryl-CoA | cytosol | 4.2.1.17 | Flavobacterium_frigidarium_A3_bc50__testmultiplegenomes.RAST.CDS.223 | -
ECOAH9: 2-Methylprop-2-enoyl-CoA (2-Methylbut-2-enoyl-CoA) | 2-methylcrotonoyl-CoA(4-) + H2O ⇌ (2S,3S)-3-hydroxy-2-methylbutanoyl-CoA(4-) | cytosol | - | Flavobacterium_frigidarium_A3_bc50__testmultiplegenomes.RAST.CDS.223 | -
HACD9: 3-hydroxyacyl-CoA dehydrogenase (2-Methylacetoacetyl-CoA) | (2S,3S)-3-hydroxy-2-methylbutanoyl-CoA(4-) + NAD+ ⇌ 2-methylacetoacetyl-CoA(4-) + H+ + NADH | cytosol | 1.1.1.178, 1.1.1.35 | Flavobacterium_frigidarium_A3_bc50__testmultiplegenomes.RAST.CDS.2245 | -
FACOAL140i: Fatty-Acid- Coenzyme A Ligase (Tetradecanoate) | ATP + CoA + tetradecanoate (n-C14:0) → AMP + Diphosphate + Tetradecanoyl-CoA (n-C14:0CoA) | cytosol | - | Flavobacterium_frigidarium_A3_bc50__testmultiplegenomes.RAST.CDS.1155 | -
ACOAD6f: acyl-CoA dehydrogenase (tetradecanoyl-CoA) | FAD + Tetradecanoyl-CoA (n-C14:0CoA) ⇌ FADH2 + trans-Tetradec-2-enoyl-CoA | cytosol | 1.3.3.6, 1.3.8.7, 1.3.8.8 | Flavobacterium_frigidarium_A3_bc50__testmultiplegenomes.RAST.CDS.1495 or Flavobacterium_frigidarium_A3_bc50__testmultiplegenomes.RAST.CDS.2796 | -
ECOAH6: 3-hydroxyacyl-CoA dehydratase (3-hydroxytetradecanoyl-CoA) | (S)-3-Hydroxytetradecanoyl-CoA ⇌ H2O + trans-Tetradec-2-enoyl-CoA | cytosol | 4.2.1.17, 4.2.1.74 | Flavobacterium_frigidarium_A3_bc50__testmultiplegenomes.RAST.CDS.223 | -
FACOAL160i: C160 Fatty Acid Activation | ATP + CoA + Hexadecanoate (n-C16:0) → AMP + Palmitoyl-CoA (n-C16:0CoA) + Diphosphate | cytosol | - | Flavobacterium_frigidarium_A3_bc50__testmultiplegenomes.RAST.CDS.1155 | -
ACOAD7f: acyl-CoA dehydrogenase (hexadecanoyl-CoA) | FAD + Palmitoyl-CoA (n-C16:0CoA) ⇌ FADH2 + trans-Hexadec-2-enoyl-CoA | cytosol | 1.3.3.6, 1.3.8.7, 1.3.8.8 | Flavobacterium_frigidarium_A3_bc50__testmultiplegenomes.RAST.CDS.679 or (Flavobacterium_frigidarium_A3_bc50__testmultiplegenomes.RAST.CDS.2796 or Flavobacterium_frigidarium_A3_bc50__testmultiplegenomes.RAST.CDS.1495) | -
ECOAH7: 3-hydroxyacyl-CoA dehydratase (3-hydroxyhexadecanoyl-CoA) | (S)-3-Hydroxyhexadecanoyl-CoA ⇌ H2O + trans-Hexadec-2-enoyl-CoA | cytosol | 4.2.1.17, 4.2.1.74 | Flavobacterium_frigidarium_A3_bc50__testmultiplegenomes.RAST.CDS.223 | -
FACOAL161: Fatty-Acid- Coenzyme A Ligase (Hexadecenoate) | ATP + CoA + Hexadecenoate (n-C16:1) ⇌ AMP + Hexadecenoyl-CoA (n-C16:1CoA) + Diphosphate | cytosol | - | Flavobacterium_frigidarium_A3_bc50__testmultiplegenomes.RAST.CDS.1155 | -
FACOAL180i: C180 Fatty Acid Activation | ATP + CoA + octadecanoate (n-C18:0) → AMP + Diphosphate + Stearoyl-CoA (n-C18:0CoA) | cytosol | - | Flavobacterium_frigidarium_A3_bc50__testmultiplegenomes.RAST.CDS.1155 | -
FACOAL181i: C181 Fatty Acid Activation | ATP + CoA + octadecenoate (n-C18:1) → AMP + Octadecenoyl-CoA (n-C18:1CoA) + Diphosphate | cytosol | - | Flavobacterium_frigidarium_A3_bc50__testmultiplegenomes.RAST.CDS.1155 | -
FACOALAI15: fatty-acid--CoA ligase (ANTEISO15) | ATP + CoA + Fatty acid (Anteiso-C15:0) ⇌ fa4coa,Anteiso-C15:0 CoA Anteisopentadecanoyl-CoA + AMP + Diphosphate | cytosol | - | Flavobacterium_frigidarium_A3_bc50__testmultiplegenomes.RAST.CDS.1155 | -
FACOALAI17: fatty-acid--CoA ligase (ANTEISO17) | ATP + CoA + Fatty acid (Anteiso-C17:0) ⇌ fa12coa,Anteiso-C17:0 CoA Anteisoheptadecanoyl-CoA + AMP + Diphosphate | cytosol | - | Flavobacterium_frigidarium_A3_bc50__testmultiplegenomes.RAST.CDS.1155 | -
FACOALI14: fatty-acid--CoA ligase (ISO14) | ATP + CoA + Fatty acid (Iso-C14:0) ⇌ AMP + fa1coa,Iso-C14:0 CoA Isotetradecanoyl-CoA + Diphosphate | cytosol | - | Flavobacterium_frigidarium_A3_bc50__testmultiplegenomes.RAST.CDS.1155 | -
FACOALI15: fatty-acid--CoA ligase (ISO15) | ATP + CoA + Fatty acid (Iso-C15:0) ⇌ AMP + fa3coa,Iso-C15:0 CoA Isopentadecanoyl-CoA + Diphosphate | cytosol | - | Flavobacterium_frigidarium_A3_bc50__testmultiplegenomes.RAST.CDS.1155 | -
FACOALI16: fatty-acid--CoA ligase (ISO16) | ATP + CoA + Fatty acid (iso-C16:0) ⇌ AMP + fa6coa,Iso-C16:0 CoA Isohexadecanoyl-CoA + Diphosphate | cytosol | - | Flavobacterium_frigidarium_A3_bc50__testmultiplegenomes.RAST.CDS.1155 | -
FACOALI17: fatty-acid--CoA ligase (ISO17) | ATP + CoA + Fatty acid (Iso-C17:0) ⇌ AMP + fa11coa, Iso-C17:0 CoA Isoheptadecanoyl-CoA + Diphosphate | cytosol | - | Flavobacterium_frigidarium_A3_bc50__testmultiplegenomes.RAST.CDS.1155 | -
HACD1: 3-hydroxyacyl-CoA dehydrogenase (acetoacetyl-CoA) | Acetoacetyl-CoA + H+ + NADH ⇌ (S)-3-hydroxybutanoyl-CoA(4-) + NAD+ | cytosol | 1.1.1.35 | Flavobacterium_frigidarium_A3_bc50__testmultiplegenomes.RAST.CDS.2245 or Flavobacterium_frigidarium_A3_bc50__testmultiplegenomes.RAST.CDS.223 or Flavobacterium_frigidarium_A3_bc50__testmultiplegenomes.RAST.CDS.1153 | -
ECOAH1: 3-hydroxyacyl-CoA dehydratase (3-hydroxybutanoyl-CoA) | (S)-3-hydroxybutanoyl-CoA(4-) ⇌ crotonoyl-CoA(4-) + H2O | cytosol | 4.2.1.150, 4.2.1.17, 4.2.1.55 | Flavobacterium_frigidarium_A3_bc50__testmultiplegenomes.RAST.CDS.223 | -
HACD2: 3-hydroxyacyl-CoA dehydrogenase (3-oxohexanoyl-CoA) | 3-Oxohexanoyl-CoA + H+ + NADH ⇌ (S)-3-Hydroxyhexanoyl-CoA + NAD+ | cytosol | 1.1.1.211, 1.1.1.35 | Flavobacterium_frigidarium_A3_bc50__testmultiplegenomes.RAST.CDS.2245 or Flavobacterium_frigidarium_A3_bc50__testmultiplegenomes.RAST.CDS.1153 | -
HACD3: 3-hydroxyacyl-CoA dehydrogenase (3-oxooctanoyl-CoA) | 3-Oxooctanoyl-CoA + H+ + NADH ⇌ (S)-3-Hydroxyoctanoyl-CoA + NAD+ | cytosol | 1.1.1.211, 1.1.1.35 | Flavobacterium_frigidarium_A3_bc50__testmultiplegenomes.RAST.CDS.1153 | -
HACD4: 3-hydroxyacyl-CoA dehydrogenase (3-oxodecanoyl-CoA) | 3-Oxodecanoyl-CoA + H+ + NADH ⇌ (S)-3-Hydroxydecanoyl-CoA + NAD+ | cytosol | 1.1.1.211, 1.1.1.35 | Flavobacterium_frigidarium_A3_bc50__testmultiplegenomes.RAST.CDS.1153 | -
HACD5: 3-hydroxyacyl-CoA dehydrogenase (3-oxododecanoyl-CoA) | 3-Oxododecanoyl-CoA + H+ + NADH ⇌ (S)-3-Hydroxydodecanoyl-CoA + NAD+ | cytosol | 1.1.1.211, 1.1.1.35 | Flavobacterium_frigidarium_A3_bc50__testmultiplegenomes.RAST.CDS.1153 | -
HACD6: 3-hydroxyacyl-CoA dehydrogenase (3-oxotetradecanoyl-CoA) | 3-Oxotetradecanoyl-CoA + H+ + NADH ⇌ (S)-3-Hydroxytetradecanoyl-CoA + NAD+ | cytosol | 1.1.1.211, 1.1.1.35 | Flavobacterium_frigidarium_A3_bc50__testmultiplegenomes.RAST.CDS.1153 | -
HACD7: 3-hydroxyacyl-CoA dehydrogenase (3-oxohexadecanoyl-CoA) | 3-oxopalmitoyl-CoA(4-) + H+ + NADH ⇌ (S)-3-Hydroxyhexadecanoyl-CoA + NAD+ | cytosol | 1.1.1.211, 1.1.1.35 | Flavobacterium_frigidarium_A3_bc50__testmultiplegenomes.RAST.CDS.1153 | -
HADPCOADH3: 3-hydroxyadipyl-CoA dehydrogenase (NADH) | (3S)-3-Hydroxyadipyl-CoA + NAD+ → H+ + NADH + 3-Oxoadipyl-CoA | cytosol | 1.1.1.157, 1.1.1.35 | Flavobacterium_frigidarium_A3_bc50__testmultiplegenomes.RAST.CDS.2245 | -
KAS14: beta-ketoacyl-ACP synthase | Acetyl-ACP + H+ + Malonyl-[acyl-carrier protein] → acyl carrier protein + Acetoacetyl-ACP + CO2 | cytosol | 2.3.1.-, 2.3.1.179, 2.3.1.180 | Flavobacterium_frigidarium_A3_bc50__testmultiplegenomes.RAST.CDS.1932 or (Flavobacterium_frigidarium_A3_bc50__testmultiplegenomes.RAST.CDS.3321 or Flavobacterium_frigidarium_A3_bc50__testmultiplegenomes.RAST.CDS.317) | -
3OAR40: 3-oxoacyl-[acyl-carrier-protein] reductase (n-C4:0) | Acetoacetyl-ACP + H+ + NADPH ⇌ (3R)-3-Hydroxyacyl-[acyl-carrier protein] + NADP+ | cytosol | 1.1.1.100 | Flavobacterium_frigidarium_A3_bc50__testmultiplegenomes.RAST.CDS.1781 | -
3HAD40: 3-hydroxyacyl-[acyl-carrier-protein] dehydratase (n-C4:0) | (3R)-3-Hydroxyacyl-[acyl-carrier protein] → But-2-enoyl-[acyl-carrier protein] + H2O | cytosol | 4.2.1.58 | Flavobacterium_frigidarium_A3_bc50__testmultiplegenomes.RAST.CDS.1773 or Flavobacterium_frigidarium_A3_bc50__testmultiplegenomes.RAST.CDS.1933 | -
EAR40x: enoyl-[acyl-carrier-protein] reductase (NADH) (n-C4:0) | But-2-enoyl-[acyl-carrier protein] + H+ + NADH → Butyryl-ACP (n-C4:0ACP) + NAD+ | cytosol | 2.3.1.- | Flavobacterium_frigidarium_A3_bc50__testmultiplegenomes.RAST.CDS.2315 or Flavobacterium_frigidarium_A3_bc50__testmultiplegenomes.RAST.CDS.2311 | -
3OAS60: 3-oxoacyl-[acyl-carrier-protein] synthase (n-C6:0) | Butyryl-ACP (n-C4:0ACP) + H+ + Malonyl-[acyl-carrier protein] → 3-Oxohexanoyl-[acyl-carrier protein] + acyl carrier protein + CO2 | cytosol | 2.3.1.86 | Flavobacterium_frigidarium_A3_bc50__testmultiplegenomes.RAST.CDS.1932 or (Flavobacterium_frigidarium_A3_bc50__testmultiplegenomes.RAST.CDS.317 or Flavobacterium_frigidarium_A3_bc50__testmultiplegenomes.RAST.CDS.3321) | -
3OAR60: 3-oxoacyl-[acyl-carrier-protein] reductase (n-C6:0) | 3-Oxohexanoyl-[acyl-carrier protein] + H+ + NADPH ⇌ (R)-3-Hydroxyhexanoyl-[acyl-carrier protein] + NADP+ | cytosol | 1.1.1.100, 2.3.1.-, 2.3.1.85 | Flavobacterium_frigidarium_A3_bc50__testmultiplegenomes.RAST.CDS.1781 | -
3HAD60: 3-hydroxyacyl-[acyl-carrier-protein] dehydratase (n-C6:0) | (R)-3-Hydroxyhexanoyl-[acyl-carrier protein] → H2O + trans-Hex-2-enoyl-[acyl-carrier protein] | cytosol | 2.3.1.-, 2.3.1.85, 2.3.1.86 | Flavobacterium_frigidarium_A3_bc50__testmultiplegenomes.RAST.CDS.1773 or Flavobacterium_frigidarium_A3_bc50__testmultiplegenomes.RAST.CDS.1933 | -
EAR60x: enoyl-[acyl-carrier-protein] reductase (NADH) (n-C6:0) | H+ + NADH + trans-Hex-2-enoyl-[acyl-carrier protein] → Hexanoyl-ACP (n-C6:0ACP) + NAD+ | cytosol | 2.3.1.- | Flavobacterium_frigidarium_A3_bc50__testmultiplegenomes.RAST.CDS.2315 or Flavobacterium_frigidarium_A3_bc50__testmultiplegenomes.RAST.CDS.2311 | -
3OAS80: 3-oxoacyl-[acyl-carrier-protein] synthase (n-C8:0) | H+ + Hexanoyl-ACP (n-C6:0ACP) + Malonyl-[acyl-carrier protein] → 3-Oxooctanoyl-[acyl-carrier protein] + acyl carrier protein + CO2 | cytosol | 2.3.1.86 | Flavobacterium_frigidarium_A3_bc50__testmultiplegenomes.RAST.CDS.1932 or (Flavobacterium_frigidarium_A3_bc50__testmultiplegenomes.RAST.CDS.317 or Flavobacterium_frigidarium_A3_bc50__testmultiplegenomes.RAST.CDS.3321) | -
3OAR80: 3-oxoacyl-[acyl-carrier-protein] reductase (n-C8:0) | 3-Oxooctanoyl-[acyl-carrier protein] + H+ + NADPH ⇌ (R)-3-Hydroxyoctanoyl-[acyl-carrier protein] + NADP+ | cytosol | 1.1.1.100, 2.3.1.-, 2.3.1.85 | Flavobacterium_frigidarium_A3_bc50__testmultiplegenomes.RAST.CDS.1781 | -
3HAD80: 3-hydroxyacyl-[acyl-carrier-protein] dehydratase (n-C8:0) | (R)-3-Hydroxyoctanoyl-[acyl-carrier protein] → H2O + trans-Oct-2-enoyl-[acyl-carrier protein] | cytosol | 2.3.1.-, 2.3.1.85, 2.3.1.86 | Flavobacterium_frigidarium_A3_bc50__testmultiplegenomes.RAST.CDS.1773 or Flavobacterium_frigidarium_A3_bc50__testmultiplegenomes.RAST.CDS.1933 | -
EAR80x: enoyl-[acyl-carrier-protein] reductase (NADH) (n-C8:0) | H+ + NADH + trans-Oct-2-enoyl-[acyl-carrier protein] → NAD+ + Octanoyl-ACP (n-C8:0ACP) | cytosol | 2.3.1.- | Flavobacterium_frigidarium_A3_bc50__testmultiplegenomes.RAST.CDS.2315 or Flavobacterium_frigidarium_A3_bc50__testmultiplegenomes.RAST.CDS.2311 | -
3OAS100: 3-oxoacyl-[acyl-carrier-protein] synthase (n-C10:0) | H+ + Malonyl-[acyl-carrier protein] + Octanoyl-ACP (n-C8:0ACP) → 3-Oxodecanoyl-[acyl-carrier protein] + acyl carrier protein + CO2 | cytosol | 2.3.1.86 | Flavobacterium_frigidarium_A3_bc50__testmultiplegenomes.RAST.CDS.1932 or (Flavobacterium_frigidarium_A3_bc50__testmultiplegenomes.RAST.CDS.3321 or Flavobacterium_frigidarium_A3_bc50__testmultiplegenomes.RAST.CDS.317) | -
3OAR100: 3-oxoacyl-[acyl-carrier-protein] reductase (n-C10:0) | 3-Oxodecanoyl-[acyl-carrier protein] + H+ + NADPH ⇌ (R)-3-Hydroxydecanoyl-[acyl-carrier protein] + NADP+ | cytosol | 1.1.1.100, 2.3.1.-, 2.3.1.85 | Flavobacterium_frigidarium_A3_bc50__testmultiplegenomes.RAST.CDS.1781 | -